Organism: Halobacillus karajensis. Proteins placed by automatic annotation (unreviewed entries).

Sub-pathway: prephenate from chorismate
Step 1 of 1: chorismate mutase (EC 5.4.99.5). Genes: aroH (BN983_00160, A0A024P134)
  chorismate = prephenate [RHEA:13897]

Pathway: prephenate biosynthesis (metabolic intermediate biosynthesis) in Halobacillus karajensis.
